Sphingolipid metabolism - Erwinia persicina
KEGG pathway epe00600
Organism: Erwinia persicina (Prokaryotes > Bacteria > Enterobacteria > Erwinia)
Genes are placed on KEGG's reference pathway by orthology. The organism may not use every step.
Class: Metabolism > Lipid metabolism

Reactions:
- Digalactosylceramide => Galactosylceramide. Digalactosylceramide + H2O <=> Galactosylceramide + D-Galactose (R04019, EC 3.2.1.22). Catalysed by alpha-galactosidase: CI789_05010.
- Lactosylceramide => Glucosylceramide. Lactosylceramide + H2O <=> Glucosylceramide + D-Galactose (R03355, EC 3.2.1.23). Catalysed by beta-galactosidase: lacZ (CI789_13845).
- alpha-D-Galactosyl-(1->4)-beta-D-galactosyl-(1->4)-beta-D-glucosyl-(1<->1)-ceramide => Lactosylceramide. alpha-D-Galactosyl-(1->4)-beta-D-galactosyl-(1->4)-beta-D-glucosyl-(1<->1)-ceramide + H2O <=> D-Galactose + Lactosylceramide (R03618, EC 3.2.1.22). Catalysed by alpha-galactosidase: CI789_05010.
